Phosphatidylethanolamine biosynthesis in Paenibacillus oryzisoli

Class: Phospholipid metabolism. Proteins placed by automatic annotation (unreviewed entries).

Other members. Genes: A8708_32075 (A0A198ACR6)
